N-acetylneuraminate degradation in Schaalia dentiphila ATCC 17982

Class: Amino-sugar metabolism. Proteins placed by automatic annotation (unreviewed entries).

Sub-pathway: D-fructose 6-phosphate from N-acetylneuraminate
Step 3 of 5: N-acylglucosamine-6-phosphate 2-epimerase (EC 5.1.3.9). Genes: nanE (ACTODO_01169, A7BBZ5)
  an N-acyl-D-glucosamine 6-phosphate = an N-acyl-D-mannosamine 6-phosphate [RHEA:23932]
Step 5 of 5: glucosamine-6-phosphate deaminase (EC 3.5.99.6). Genes: nagB (ACTODO_00077, A7B8X7)
  alpha-D-glucosamine 6-phosphate + H2O = beta-D-fructose 6-phosphate + NH4(+) [RHEA:12172]
